L-isoleucine biosynthesis in Streptosporangium saharense

Class: Amino-acid biosynthesis. Proteins placed by automatic annotation (unreviewed entries).

Sub-pathway: 2-oxobutanoate from pyruvate
Step 1 of 3: (R)-citramalate synthase (EC 2.3.3.21). Genes: FHS44_005763 (A0A7W7QS09)
  pyruvate + acetyl-CoA + H2O = (3R)-citramalate + CoA + H(+) [RHEA:19045]

Sub-pathway: L-isoleucine from 2-oxobutanoate
Step 1 of 4: acetolactate synthase (EC 2.2.1.6). Genes: FHS44_005778 (A0A7W7QS21), FHS44_005779 (A0A7W7QSC7)
  2 pyruvate + H(+) = (2S)-2-acetolactate + CO2 [RHEA:25249]
Step 2 of 4: ketol-acid reductoisomerase (NADP(+)) (EC 1.1.1.86); ketol-acid reductoisomerase [NAD(P)(+)] (EC 1.1.1.383). Genes: ilvC (FHS44_005777, A0A7W7QRW8)
  (2R)-2,3-dihydroxy-3-methylbutanoate + NADP(+) = (2S)-2-acetolactate + NADPH + H(+) [RHEA:22068]
  (2R,3R)-2,3-dihydroxy-3-methylpentanoate + NADP(+) = (S)-2-ethyl-2-hydroxy-3-oxobutanoate + NADPH + H(+) [RHEA:13493]
Step 3 of 4: dihydroxy-acid dehydratase (EC 4.2.1.9). Genes: ilvD (FHS44_007382, A0A7W7QUX7)
  (2R)-2,3-dihydroxy-3-methylbutanoate = 3-methyl-2-oxobutanoate + H2O [RHEA:24809]
  (2R,3R)-2,3-dihydroxy-3-methylpentanoate = (S)-3-methyl-2-oxopentanoate + H2O [RHEA:27694]
Step 4 of 4: branched-chain-amino-acid transaminase (EC 2.6.1.42). Genes: FHS44_002727 (A0A7W7VMF1)
  L-isoleucine + 2-oxoglutarate = (S)-3-methyl-2-oxopentanoate + L-glutamate [RHEA:24801]
  L-leucine + 2-oxoglutarate = 4-methyl-2-oxopentanoate + L-glutamate [RHEA:18321]
  L-valine + 2-oxoglutarate = 3-methyl-2-oxobutanoate + L-glutamate [RHEA:24813]
Step 4 of 4: branched-chain-amino-acid transaminase (EC 2.6.1.42). Genes: FHS44_005765 (A0A7W7QRW4)
  L-valine + 2-oxoglutarate = 3-methyl-2-oxobutanoate + L-glutamate [RHEA:24813]
  L-leucine + 2-oxoglutarate = 4-methyl-2-oxopentanoate + L-glutamate [RHEA:18321]
  L-isoleucine + 2-oxoglutarate = (S)-3-methyl-2-oxopentanoate + L-glutamate [RHEA:24801]
